Organism: Amaranthus hypochondriacus
Source: AhypochondriacusCyc enzyme list, placed on PMN pathways by enzyme name (computationally predicted pathway/genome database)

Reactions in order:
1. L-phenylalanine => trans-cinnamate + ammonium (EC 4.3.1.25, 4.3.1.24)
   enzyme: phenylalanine ammonia-lyase, encoded by AH012767, AH022004
2. H+ + trans-cinnamate + dioxygen + NADPH => H2O + NADP+ + 4-coumarate (EC 1.14.13.11)
   enzyme: cinnamate 4-hydroxylase, encoded by AH013229, AH013228, AH022425, AH022428, AH017015
3. H+ + 4-coumarate + NADPH + dioxygen => trans-caffeate + H2O + NADP+ (EC 1.14.14.96)
   no enzyme is linked to this step in the database
4. trans-caffeate + coenzyme A + ATP => (E)-caffeoyl-CoA + AMP + diphosphate (EC 6.2.1.12)
   no enzyme is linked to this step in the database
5. S-adenosyl-L-methionine + (E)-caffeoyl-CoA => H+ + feruloyl-CoA + S-adenosyl-L-homocysteine (EC 2.1.1.104)
   enzyme: caffeoyl-CoA O-methyltransferase, encoded by AH000953, AH001628, AH014247, AH006122, AH009479, AH002680
6. S-adenosyl-L-methionine + trans-caffeate => H+ + ferulate + S-adenosyl-L-homocysteine (EC 2.1.1.68)
   enzyme: caffeate O-methyltransferase, encoded by AH020974, AH014247, AH011882, AH012397, AH011881, AH009479, AH009480, AH019727, AH019732, AH019561, AH019731
   follows step 3
7. ferulate + ATP + coenzyme A => feruloyl-CoA + AMP + diphosphate (EC 6.2.1.34)
   no enzyme is linked to this step in the database
8. feruloyl-CoA + tyramine => H+ + N-feruloyltyramine + coenzyme A (EC 2.3.1.110)
   no enzyme is linked to this step in the database
   follows step 5
9. oleoyl-CoA + H2O => H+ + oleate + coenzyme A (EC 3.1.2.2)
   no enzyme is linked to this step in the database
10. oleate + dioxygen + a reduced [NADPH-hemoprotein reductase] => 18-hydroxyoleate + an oxidized [NADPH-hemoprotein reductase] + H2O (EC 1.14.14.80)
   no enzyme is linked to this step in the database
11. 18-hydroxyoleate + NADP+ => 18-oxo-oleate + NADPH + H+ (EC 1.1.1)
   enzyme: 18-hydroxyoleate dehydrogenase, encoded by AH003149, AH013306, AH005942, AH012336, AH004374, AH013307
12. 18-oxo-oleate + NADP+ + H2O => α,ω-9Z-octadecenedioate + NADPH + 2 H+ (EC 1.2.1)
   no enzyme is linked to this step in the database
13. α,ω-9Z-octadecenedioate + coenzyme A + ATP => ω-carboxy-(9Z)-octadec-9-enoyl-CoA + diphosphate + AMP (EC 6.2.1.3)
   no enzyme is linked to this step in the database
14. palmitoyl-CoA + H2O => H+ + palmitate + coenzyme A (EC 3.1.2.2)
   enzyme: palmitoyl-CoA thioesterase, encoded by AH017873, AH011721, AH009695, AH002556
15. palmitate + dioxygen + a reduced [NADPH-hemoprotein reductase] => 16-hydroxypalmitate + an oxidized [NADPH-hemoprotein reductase] + H2O (EC 1.14.14.80)
   no enzyme is linked to this step in the database
16. 16-hydroxypalmitate + coenzyme A + ATP => 16-hydroxypalmitoyl-CoA + diphosphate + AMP (EC 6.2.1.3)
   no enzyme is linked to this step in the database
17. docosanoyl-CoA + NADPH + dioxygen + H+ => 22-hydroxy-docosanoyl-CoA + NADP+ + H2O (EC 1.14.13)
   no enzyme is linked to this step in the database
18. 22-hydroxy-docosanoyl-CoA + NADP+ => 22-oxo-docosanoyl-CoA + NADPH + H+ (EC 1.1.1)
   no enzyme is linked to this step in the database
19. 22-oxo-docosanoyl-CoA + NADP+ + H2O => 22-carboxy-docosanoyl-CoA + NADPH + 2 H+ (EC 1.2.1)
   no enzyme is linked to this step in the database

Genes (32): AH012767, AH022004, AH013229, AH013228, AH022425, AH022428, AH017015, AH000953, AH001628, AH014247, AH006122, AH009479, AH002680, AH020974, AH011882, AH012397, AH011881, AH009480, AH019727, AH019732, AH019561, AH019731, AH003149, AH013306, AH005942, AH012336, AH004374, AH013307, AH017873, AH011721, AH009695, AH002556

Pathway name: suberin monomers biosynthesis

Identifier: PWY-1121
Pathway class: Metabolic Clusters; Plant Cell Structures
Linked pathways: docosanoyl-CoA -> very long chain fatty acid biosynthesis II; palmitoyl-CoA -> palmitate biosynthesis II (bacteria and plants); oleoyl-CoA -> oleate biosynthesis I (plants); L-phenylalanine -> L-phenylalanine biosynthesis II
Evidence in the reference record: experimental
References: PMID 19525321

Summary (from the reference record of this pathway):
Suberin is a polymeric plant cell wall constituent mainly found in the epidermal tissues of underground plant parts. Suberin consists of two domains, a polyaromatic and a polyaliphatic domain. The polyaromatics are predominately located within the primary cell wall, and the polyaliphatics are located between the primary cell wall and the plasmalemma. The two domains are supposed to be cross-linked. The exact qualitative and quantitative composition of suberin monomers varies in different species. The major monomers found in the potato tuber polyaliphatics are ω-hydroxyacids (mainly 18-hydroxyoleate) and α,ω-diacids (mainly octadecenedioate). The monomers of the polyaromatics are hydroxycinnamic acids and derivatives. N-feruloyltyramine is a major aromatic monomer found in suberized potato tubers. In addition to the aromatics and aliphatics components, glycerol has been reported a major suberin component in potato. The role of glycerol is proposed to interlink aliphatic monomers, and possibly also to link polyaliphatics to polyaromatics, during suberin polymer assembly. The polymerization step of aromatic monomers has been shown to involve a peroxidase reaction. Note that the biosynthesis of suberin aliphatic monomers shares the same upstream reactions with cutin biosynthesis, and the biosynthesis of aromatics shares the same upstream reactions with lignin biosynthesis. Although both suberin and cutin contain aliphatic monomers, suberin differs from cutin by the chain length of aliphatic monomers, which can range from C16 to C32. The pathway depicted here represents the biosynthesis of the major suberin monomers, namely 18-hydroxyoleate, octadecenedioate, and N-feruloyltyramine, characterized in potato, as well as very long chain aliphatic monomers found in many plants.
